A KEGG organism pathway
Organism: Latilactobacillus graminis (Prokaryotes > Bacteria > Bacilli > Latilactobacillus)
Genes are placed on KEGG's reference pathway by orthology. The organism may not use every step.

Genes
  LG542_00995: DNA-directed RNA polymerase subunit beta [K03043; EC 2.7.7.6]
  rpoC (LG542_01000): DNA-directed RNA polymerase subunit beta' [K03046; EC 2.7.7.6]
  LG542_01170: DNA-directed RNA polymerase subunit alpha [K03040; EC 2.7.7.6]
  LG542_06220: DNA-directed RNA polymerase subunit omega [K03060; EC 2.7.7.6]
  LG542_01845: DNA-directed RNA polymerase subunit delta [K03048]

This pathway is RNA polymerase - Latilactobacillus graminis.
KEGG pathway lgm03020
Class: Genetic Information Processing > Transcription
